# Integrin signaling - Trifolium pratense (red clover)
KEGG pathway tpra04518
Organism: Trifolium pratense (red clover) (Eukaryotes > Plants > Eudicots > Pea family)
Genes are placed on KEGG's reference pathway by orthology. The organism may not use every step.

[Genes]
  123910499: shaggy-related protein kinase kappa [K03083; EC 2.7.11.26]
  123910763: shaggy-related protein kinase kappa [K03083; EC 2.7.11.26]
  123882376: rac-like GTP-binding protein RHO1 [K04392]
  123897420: rac-like GTP-binding protein RAC2 [K04392]
  123897444: rac-like GTP-binding protein RAC2 [K04392]
  123907857: serine/threonine-protein kinase TOR [K07203; EC 2.7.11.1]
